A KEGG organism pathway
Organism: Phyllostomus discolor (pale spear-nosed bat) (Eukaryotes > Animals > Mammals > Chiroptera)
Derived from the reference map by orthology, which does not show that the pathway is active here.

Interactions and regulation (reference wiring, genes placed by orthology)
Key: -> activation, -| inhibition, => induced expression, =| repressed expression, --- binding, -+- dissociation, ..> indirect effect, -/- lost interaction, ... state change.
PRL -> PRLR
PRLR -> JAK2
JAK2 -> SHC1 group (SHC1, SHC2, SHC3, SHC4)
SHC1 group -> SRC; GRB2
SRC -> PIK3CA group (PIK3CA, PIK3CD, PIK3CB, PIK3R3, PIK3R1, PIK3R2)
PIK3CA group -> Phosphatidylinositol-3,4,5-trisphosphate
Phosphatidylinositol-3,4,5-trisphosphate -> AKT1/AKT2/AKT3
AKT1/AKT2/AKT3 -| FOXO3 (phosphorylation)
FOXO3 => GALT
GRB2 -> SOS2/SOS1
SOS2/SOS1 -> HRAS/KRAS/NRAS
HRAS/KRAS/NRAS -> RAF1; MAPK10/MAPK8/MAPK9
MAPK10/MAPK8/MAPK9 -> MAPK14 group (MAPK14, MAPK13, MAPK12, MAPK11)
MAPK14 group -> MAPK3/MAPK1
MAPK3/MAPK1 -> FOS (indirect effect)
FOS => CCND1
RAF1 -> MAP2K1/MAP2K2 (phosphorylation)
RAF1 -> PIK3CA group
RAF1 -> Phosphatidylinositol-3,4,5-trisphosphate
AKT1/AKT2/AKT3 -| GSK3B (phosphorylation)
GSK3B -| CCND1 (phosphorylation)
MAP2K1/MAP2K2 -> MAPK3/MAPK1 (phosphorylation)
JAK2 -> STAT1 group (STAT1, STAT3, STAT5B, 114503056 [STAT5A])
STAT1 group => CCND1; CISH; TNFSF11; ELF5; CSN2/114491866 [CSN2]/114491868 [CSN2]; LHCGR; ESR1/ESR2; IRF1; TH; PRLR; SLC2A2; GCK; CCND2; INS
CISH -| PRLR
SOCS1 group (SOCS1, SOCS2, SOCS3, SOCS4, SOCS5, SOCS7, SOCS6, 114510311 [SOCS2]) -| JAK2; STAT1 group
TNFSF11 -> TNFRSF11A
TNFRSF11A -> NFKB1/RELA (indirect effect)
NFKB1/RELA => CCND1
CGA/114511641 [LHB] -> LHCGR
LHCGR -> 114497592 [CYP17A] (indirect effect)

Genes
TH (114500037): tyrosine 3-monooxygenase [K00501; EC 1.14.16.2]
114497592: steroid 17-alpha-hydroxylase/17,20 lyase isoform X1 [K00512; EC 1.14.14.19, 1.14.14.32]
PIK3CA (114490993): LOW QUALITY PROTEIN: phosphatidylinositol 4,5-bisphosphate 3-kinase catalytic subunit alpha isoform [K00922; EC 2.7.1.153]
PIK3CD (114497407): phosphatidylinositol 4,5-bisphosphate 3-kinase catalytic subunit delta isoform isoform X1 [K00922; EC 2.7.1.153]
PIK3CB (114501452): phosphatidylinositol 4,5-bisphosphate 3-kinase catalytic subunit beta isoform isoform X1 [K00922; EC 2.7.1.153]
GALT (114499583): galactose-1-phosphate uridylyltransferase isoform X7 [K00965; EC 2.7.7.12]
NFKB1 (114492465): nuclear factor NF-kappa-B p105 subunit isoform X3 [K02580]
PIK3R3 (114496100): phosphatidylinositol 3-kinase regulatory subunit gamma isoform X1 [K02649]
PIK3R1 (114501063): phosphatidylinositol 3-kinase regulatory subunit alpha isoform X1 [K02649]
PIK3R2 (114502559): phosphatidylinositol 3-kinase regulatory subunit beta [K02649]
HRAS (114499504): GTPase HRas isoform X2 [K02833]
GSK3B (114490568): glycogen synthase kinase-3 beta isoform X1 [K03083; EC 2.7.11.26]
SOS2 (114493440): LOW QUALITY PROTEIN: son of sevenless homolog 2 [K03099]
SOS1 (114499241): son of sevenless homolog 1 isoform X1 [K03099]
LHCGR (114500728): lutropin-choriogonadotropic hormone receptor [K04248]
GRB2 (114503433): growth factor receptor-bound protein 2 [K04364]
RAF1 (114501905): RAF proto-oncogene serine/threonine-protein kinase [K04366; EC 2.7.11.1]
MAP2K1 (114491735): dual specificity mitogen-activated protein kinase kinase 1 isoform X1 [K04368; EC 2.7.12.2]
MAP2K2 (114503388): dual specificity mitogen-activated protein kinase kinase 2 [K04369; EC 2.7.12.2]
MAPK3 (114496946): mitogen-activated protein kinase 3 [K04371; EC 2.7.11.24]
MAPK1 (114510156): mitogen-activated protein kinase 1 [K04371; EC 2.7.11.24]
FOS (114493153): proto-oncogene c-Fos [K04379]
MAPK10 (114492422): mitogen-activated protein kinase 10 isoform X1 [K04440; EC 2.7.11.24]
MAPK8 (114496029): mitogen-activated protein kinase 8 [K04440; EC 2.7.11.24]
MAPK9 (114509631): mitogen-activated protein kinase 9 isoform X2 [K04440; EC 2.7.11.24]
MAPK14 (114493876): mitogen-activated protein kinase 14 isoform X1 [K04441; EC 2.7.11.24]
MAPK13 (114493878): mitogen-activated protein kinase 13 isoform X2 [K04441; EC 2.7.11.24]
MAPK12 (114513098): mitogen-activated protein kinase 12 [K04441; EC 2.7.11.24]
MAPK11 (114513304): mitogen-activated protein kinase 11 isoform X2 [K04441; EC 2.7.11.24]
JAK2 (114496018): tyrosine-protein kinase JAK2 [K04447; EC 2.7.10.2]
AKT1 (114492688): RAC-alpha serine/threonine-protein kinase [K04456; EC 2.7.11.1]
AKT2 (114510957): RAC-beta serine/threonine-protein kinase [K04456; EC 2.7.11.1]
AKT3 (114512350): RAC-gamma serine/threonine-protein kinase [K04456; EC 2.7.11.1]
CCND1 (114500683): G1/S-specific cyclin-D1 [K04503]
INS (114500824): insulin [K04526]
STAT3 (114502756): signal transducer and activator of transcription 3 isoform X1 [K04692]
SOCS1 (114500939): suppressor of cytokine signaling 1 [K04694]
114510311: suppressor of cytokine signaling 2-like [K04695]
SOCS2 (114513532): suppressor of cytokine signaling 2 [K04695]
SOCS3 (114503090): suppressor of cytokine signaling 3 [K04696]
SOCS4 (114491820): LOW QUALITY PROTEIN: suppressor of cytokine signaling 4 [K04697]
SOCS5 (114498655): suppressor of cytokine signaling 5 isoform X2 [K04698]
SOCS7 (114503379): suppressor of cytokine signaling 7 isoform X1 [K04699]
SOCS6 (114506406): suppressor of cytokine signaling 6 [K04699]
CISH (114501715): cytokine-inducible SH2-containing protein [K04701]
RELA (114499888): transcription factor p65 [K04735]
PRLR (114509172): prolactin receptor isoform X1 [K05081]
TNFRSF11A (114506631): tumor necrosis factor receptor superfamily member 11A isoform X1 [K05147]
PRL (114497751): prolactin [K05439]
TNFSF11 (114508772): tumor necrosis factor ligand superfamily member 11 [K05473]
SRC (114506489): proto-oncogene tyrosine-protein kinase Src isoform X1 [K05704; EC 2.7.10.2]
SHC1 (114488773): SHC-transforming protein 1 isoform X2 [K06279]
SLC2A2 (114515126): MFS transporter, SP family, solute carrier family 2 (facilitated glucose transporter), member 2 [K07593]
KRAS (114512682): GTPase KRas isoform X1 [K07827]
NRAS (114489186): GTPase NRas [K07828]
114511641: lutropin subunit beta [K08521]
CGA (114495040): glycoprotein hormones alpha chain [K08522]
ESR1 (114494656): estrogen receptor [K08550]
ESR2 (114492760): estrogen receptor beta [K08551]
FOXO3 (114495287): forkhead box protein O3 [K09408]
IRF1 (114509500): interferon regulatory factor 1 isoform X1 [K09444]
CCND2 (114514087): G1/S-specific cyclin-D2 [K10151]
STAT1 (114494120): signal transducer and activator of transcription 1-alpha/beta isoform X1 [K11220]
114503056: signal transducer and activator of transcription 5A isoform X1 [K11223]
STAT5B (114502991): signal transducer and activator of transcription 5B isoform X1 [K11224]
GCK (114490225): hexokinase-4 isoform X1 [K12407; EC 2.7.1.2]
ELF5 (114498385): ETS-related transcription factor Elf-5 [K17101]
114491866: beta-casein-like [K17107]
CSN2 (114491867): beta-casein [K17107]
114491868: beta-casein-like [K17107]
SHC2 (114504166): SHC-transforming protein 2 [K17447]
SHC3 (114512532): SHC-transforming protein 3 [K17448]
SHC4 (114492960): LOW QUALITY PROTEIN: SHC-transforming protein 4 [K17449]

The pathway described above: Prolactin signaling pathway - Phyllostomus discolor (pale spear-nosed bat)
KEGG pathway pdic04917
Class: Organismal Systems > Endocrine system

Prolactin (PRL) is a polypeptide hormone known to be involved in a wide range of biological functions including osmoregulation, lactation, reproduction, growth and development, endocrinology and metabolism, brain and behavior, and immunomodulation. PRL mediates its action through PRLR, a transmembrane protein of the hematopoietin cytokine receptor superfamily. At the protein level, the long PRLR isoform (long-R) and several short PRLR isoforms (short-R) have been detected. Acting through the long-R, PRL activates many signaling cascades including Jak2/Stat, the major cascade, Src kinase, phosphatidylinositol-3-kinase (PI3K)/AKT, and mitogen-activated protein kinase (MAPK) pathways. PRL cannot activate Jak2/Stat5 through the short-R, but can activate pathways including MAPK and PI3K pathways.
